Pathway: Novobiocin biosynthesis - Pseudoalteromonas viridis
KEGG pathway pvb00401
Organism: Pseudoalteromonas viridis (Prokaryotes > Bacteria > other Gammaproteobacteria > Pseudoalteromonas)
Projected from a reference pathway through KEGG orthologs, so not all of it need apply to this organism.
Class: Metabolism > Biosynthesis of other secondary metabolites

Reactions:
L-Tyrosine <=> 3-(4-Hydroxyphenyl)pyruvate. L-Tyrosine + 2-Oxoglutarate <=> 3-(4-Hydroxyphenyl)pyruvate + L-Glutamate (R00734, EC 2.6.1.1, 2.6.1.9). Catalysed by aspartate aminotransferase: J5X90_17770; histidinol-phosphate aminotransferase: hisC (J5X90_07510), hisC (J5X90_20080).
Prephenate => 3-(4-Hydroxyphenyl)pyruvate. Prephenate + NAD+ <=> 3-(4-Hydroxyphenyl)pyruvate + CO2 + NADH + H+ (R01728, EC 1.3.1.12). Catalysed by chorismate mutase / prephenate dehydrogenase: tyrA (J5X90_17805).

Compounds on the reference map, across all species:
L-Tyrosine; L-Proline; Prephenate; 3-(4-Hydroxyphenyl)pyruvate; Coumermycin A1; Novobiocin; Clorobiocin; 3-Dimethylallyl-4-hydroxyphenylpyruvate; 3-Dimethylallyl-4-hydroxymandelic acid; 3-Dimethylallyl-4-hydroxybenzoate; 3-Dimethylallyl-4-hydroxybenzaldehyde; 3-Dimethylallyl-beta-hydroxy-L-tyrosyl-[pcp]; L-Tyrosyl-[pcp]; beta-Hydroxy-L-tyrosyl-[pcp]; beta-Keto-L-tyrosyl-[pcp]; 2-Hydroxy-beta-keto-L-tyrosyl-[pcp]; 3-Amino-4,7-dihydroxycoumarin; 3-Amino-4,7-dihydroxy-8-chlorocoumarin; L-Prolyl-[pcp]; Chlorobiocic acid; Novclobiocin 105; Novclobiocin 104; Novobiocic acid; Demethyldecarbamoylnovobiocin; Decarbamoylnovobiocin; 3-Methylpyrrole-2,4-dicarboxylic acid; Coumermic acid; Coumermycin D; dTDP-5-dimethyl-L-lyxose; Pyrrole-2-carbonyl-[pcp]; 8-Demethylnovobiocic acid; 5-[[(4,7-Dihydroxy-2-oxo-2H-1-benzopyran-3-yl)amino]carbonyl]-4-methyl-1H-pyrrole-3-carboxylate

Drugs:
Coumermycin (USAN)

Related pathways:
Arginine and proline metabolism; Phenylalanine, tyrosine and tryptophan biosynthesis
